Amino acid metabolism > degradation > aromatic amino acid > tyrosine
Citrus clementina, MapMan bin assignment (PLAZA 5.0)

Identifier: 4.2.8.4
Parent bin: Amino acid metabolism > degradation > aromatic amino acid
Child terms with annotated genes: Amino acid metabolism > degradation > aromatic amino acid > tyrosine > tyrosine aminotransferase (TAT) (7); Amino acid metabolism > degradation > aromatic amino acid > tyrosine > homogentisate dioxygenase (1); Amino acid metabolism > degradation > aromatic amino acid > tyrosine > maleylacetoacetate isomerase (4); Amino acid metabolism > degradation > aromatic amino acid > tyrosine > fumarylacetoacetate hydrolase (FAH) (1)

Amino acid metabolism > degradation > aromatic amino acid > tyrosine > tyrosine aminotransferase (TAT) (7):
LOC18054023, LOC18053428, LOC18052826, LOC18053426, Ciclev10017643m.g, LOC18052825, LOC18053427

Amino acid metabolism > degradation > aromatic amino acid > tyrosine > homogentisate dioxygenase (1):
- LOC18054004 (homogentisate 1,2-dioxygenase)

Amino acid metabolism > degradation > aromatic amino acid > tyrosine > maleylacetoacetate isomerase (4):
- Ciclev10003032m.g
- LOC18040949 (glutathione S-transferase zeta class)
- LOC18041775 (glutathione S-transferase zeta class)
- LOC18050208 (glutathione S-transferase 2)

Amino acid metabolism > degradation > aromatic amino acid > tyrosine > fumarylacetoacetate hydrolase (FAH) (1):
LOC18051046
